CCL22
Organism: Homo sapiens
Evidence: text mining, prediction, high-throughput screens or automatic expansion of pathway diagrams; not curated as such by hand
Identifier: O00626
Protein name: C-C motif chemokine 22

Text-mined or predicted regulation:
1. Transcription factors without a cited paper, each regulates transcription of CCL22: BRCA1, CEBPB, EP300, JUN, JUND, MAX, RFX5, SIN3A, STAT3, TFAP2A, TFAP2C [ENCODE-distal]; CEBPA, EGR1, GATA2 [PAZAR, DoRothEA confidence D]